Protein biosynthesis > ribosome biogenesis > small ribosomal subunit (SSU) > SSU proteome > component RPS12
Populus trichocarpa, MapMan bin assignment (PLAZA 5.0)

Identifier: 17.1.3.1.13
Parent bin: Protein biosynthesis > ribosome biogenesis > small ribosomal subunit (SSU) > SSU proteome

Genes assigned to this bin (4):
LOC7464817 LOC7468719 LOC7487060 LOC7493221
